Pathway: Phenazine biosynthesis - Tritonibacter scottomollicae
KEGG pathway tsco00405
Organism: Tritonibacter scottomollicae (Prokaryotes > Bacteria > Alphaproteobacteria > Tritonibacter)
Projected from a reference pathway through KEGG orthologs, so not all of it need apply to this organism.
Class: Metabolism > Biosynthesis of other secondary metabolites

Reactions
- 5-Methylphenazine-1-carboxylate => Pyocyanine. 5-Methylphenazine-1-carboxylate + NADH + Oxygen <=> Pyocyanine + NAD+ + CO2 + H2O (R11346, EC 1.14.13.218). Catalysed by 5-methylphenazine-1-carboxylate 1-monooxygenase: R1T40_17255.
- Chorismate => Anthranilate. Chorismate + L-Glutamine <=> Anthranilate + Pyruvate + L-Glutamate (R00986, EC 4.1.3.27). Catalysed by anthranilate synthase component I: trpE (R1T40_06155); anthranilate synthase component II: R1T40_06165.
- Phenazine-1-carboxylate => 1-Hydroxyphenazine. Phenazine-1-carboxylate + NADH + Oxygen + H+ <=> 1-Hydroxyphenazine + NAD+ + CO2 + H2O (R11578, EC 1.14.13.218). Catalysed by 5-methylphenazine-1-carboxylate 1-monooxygenase: R1T40_17255.
